Fatty acid beta-oxidation in Salipiger thiooxidans

Class: Lipid metabolism. Proteins placed by automatic annotation (unreviewed entries).

Member: 3-hydroxyacyl-CoA dehydrogenase (EC 1.1.1.35). Genes: SAMN04488105_10294 (A0A1G7BCX1), SAMN04488105_10836 (A0A1G7G0K2), SAMN04488105_108275 (A0A1G7GBW2), SAMN04488105_12444 (A0A1G7LJD3)
  a (3S)-3-hydroxyacyl-CoA + NAD(+) = a 3-oxoacyl-CoA + NADH + H(+) [RHEA:22432]
